Organism: Punica granatum
Source: MapMan bin assignment (PLAZA 5.0)

Genes assigned to this bin (19):
PGR004G0162, PGR004G0799, PGR004G0800, PGR004G2842, PGR044G0639, PGR044G0951, PGR044G1789, PGR083G0740, PGR083G0847, PGR083G1925, PGR083G2143, PGR102G0048, PGR102G0390, PGR102G1089, PGR102G2792, PGR119G0232, PGR119G0903, PGR119G1783, PGR142G0785

MapMan bin: Vesicle trafficking > exocytic trafficking > Exocyst complex > component EXO70
Identifier: 22.5.1.1
Parent bin: Vesicle trafficking > exocytic trafficking > Exocyst complex
